Organism: Chlamydomonas reinhardtii
Source: MapMan bin assignment (PLAZA 5.0)

Genes assigned to this bin (1):
- CHLRE_04g225900v5 (uncharacterized protein)

MapMan bin: Cell cycle organisation > cytokinesis > cell-plate formation > SNARE cell-plate vesicle fusion complex > R-SNARE component VAMP721/VAMP722
Identifier: 13.4.2.3.4
Parent bin: Cell cycle organisation > cytokinesis > cell-plate formation > SNARE cell-plate vesicle fusion complex
